Fructose and mannose metabolism - Anseongella ginsenosidimutans
KEGG pathway agd00051
Organism: Anseongella ginsenosidimutans (Prokaryotes > Bacteria > Bacteroidota > Anseongella)
The steps and any description are KEGG's general ones. This genome's genes are matched to them by orthology.
Class: Metabolism > Carbohydrate metabolism

GDP-Man biosynthesis, Fru-6P => GDP-Man (module M01000, complete in this genome)
1. D-Fructose 6-phosphate <=> D-Mannose 6-phosphate. D-Mannose 6-phosphate <=> D-Fructose 6-phosphate (R00772, EC 5.3.1.8). Catalysed by mannose-6-phosphate isomerase: FRZ59_11765; glucose/mannose-6-phosphate isomerase: FRZ59_07000.
2. D-Mannose 6-phosphate <=> D-Mannose 1-phosphate (R01818, EC 5.4.2.8). Catalysed by phosphomannomutase: glmM (FRZ59_13130).
3. D-Mannose 1-phosphate => GDP-mannose. GTP + D-Mannose 1-phosphate <=> Diphosphate + GDP-mannose (R00885, EC 2.7.7.13). Catalysed by mannose-1-phosphate guanylyltransferase: FRZ59_13575.

GDP-L-Fuc biosynthesis, GDP-Man => GDP-L-Fuc (module M01016, complete in this genome)
1. GDP-mannose => GDP-4-dehydro-6-deoxy-D-mannose. GDP-mannose <=> GDP-4-dehydro-6-deoxy-D-mannose + H2O (R00888, EC 4.2.1.47). Catalysed by GDPmannose 4,6-dehydratase: gmd (FRZ59_07005).
2. GDP-4-dehydro-6-deoxy-D-mannose => GDP-L-fucose. GDP-L-fucose + NADP+ <=> GDP-4-dehydro-6-deoxy-D-mannose + NADPH + H+ (R05692, EC 1.1.1.271). Catalysed by GDP-L-fucose synthase: FRZ59_05165.

Further reactions
- D-Fructose => D-Fructose 6-phosphate. ATP + D-Fructose <=> ADP + D-Fructose 6-phosphate (R00760, EC 2.7.1.4). Catalysed by fructokinase: FRZ59_05590, FRZ59_03430.
- D-Fructose 6-phosphate => D-Fructose 1,6-bisphosphate. ATP + D-Fructose 6-phosphate <=> ADP + D-Fructose 1,6-bisphosphate (R00756, EC 2.7.1.11). Catalysed by 6-phosphofructokinase 1: pfkA (FRZ59_06695), pfkA (FRZ59_00335).
- D-Fructose 1,6-bisphosphate => D-Fructose 6-phosphate. D-Fructose 1,6-bisphosphate + H2O <=> D-Fructose 6-phosphate + Orthophosphate (R00762, EC 3.1.3.11). Catalysed by fructose-1,6-bisphosphatase I: FRZ59_15815.
- D-Fructose 1,6-bisphosphate <=> D-Glyceraldehyde 3-phosphate. D-Fructose 1,6-bisphosphate <=> Glycerone phosphate + D-Glyceraldehyde 3-phosphate (R01068, EC 4.1.2.13). Catalysed by fructose-bisphosphate aldolase, class II: fbaA (FRZ59_13140); fructose-bisphosphate aldolase, class I: FRZ59_13150.
- D-Glyceraldehyde 3-phosphate <=> Glycerone phosphate (R01015, EC 5.3.1.1). Catalysed by triosephosphate isomerase (TIM): FRZ59_10375.
- D-Fructose 1-phosphate <=> Glycerone phosphate + D-Glyceraldehyde (R02568, EC 4.1.2.13). Catalysed by fructose-bisphosphate aldolase, class II: fbaA; fructose-bisphosphate aldolase, class I: FRZ59_13150.
- Fructan => D-Fructose. Fructan(n+1) + H2O <=> D-Fructose + Fructan(n) (R00879, EC 3.2.1.80). Catalysed by fructan beta-fructosidase: FRZ59_10170.
- L-Rhamnose <=> L-Rhamnulose (R02437, EC 5.3.1.14). Catalysed by L-rhamnose isomerase / sugar isomerase: FRZ59_02845.
- 2,4-Diketo-3-deoxy-L-fuconate => (S)-Lactate. 2,4-Diketo-3-deoxy-L-fuconate + H2O <=> (S)-Lactate + Pyruvate (R10691, EC 3.7.1.26). Catalysed by 2,4-didehydro-3-deoxy-L-rhamnonate hydrolase: FRZ59_01885.
- D-Sorbitol <=> D-Fructose. D-Sorbitol + NAD+ <=> D-Fructose + NADH + H+ (R00875, EC 1.1.1.14). Catalysed by L-iditol 2-dehydrogenase: FRZ59_05600.
- D-Allose 6-phosphate <=> D-Allulose 6-phosphate (R09030, EC 5.3.1.6). Catalysed by ribose 5-phosphate isomerase B: rpiB (FRZ59_07365).
- L-Fucono-1,5-lactone => L-Fuconate. L-Fucono-1,5-lactone + H2O <=> L-Fuconate (R10689, EC 3.1.1.120). Catalysed by L-fucono-1,5-lactonase: FRZ59_01880.
- beta-L-Fucopyranose => L-Fucono-1,5-lactone. beta-L-Fucopyranose + NADP+ <=> L-Fucono-1,5-lactone + NADPH + H+ (R13105, EC 1.1.1.435). Catalysed by L-fucose dehydrogenase: FRZ59_09075, FRZ59_12425.

Modules complete in this genome
- GDP-L-Fuc biosynthesis, GDP-Man => GDP-L-Fuc (M01016)
- GDP-Man biosynthesis, Fru-6P => GDP-Man (M01000)
